Galactose metabolism in Smithornis capensis

Class: Carbohydrate metabolism. Proteins placed by automatic annotation (unreviewed entries).

Member: aldose 1-epimerase (EC 5.1.3.3). Genes: Galm (SMICAP_R01911, A0A7K8QF46)
  alpha-D-glucose = beta-D-glucose [RHEA:10264]
  alpha-D-galactose = beta-D-galactose [RHEA:28675]
Member: UDP-glucose--hexose-1-phosphate uridylyltransferase (EC 2.7.7.12). Genes: Galt (SMICAP_R02250, A0A7K8QRH7)
  alpha-D-galactose 1-phosphate + UDP-alpha-D-glucose = alpha-D-glucose 1-phosphate + UDP-alpha-D-galactose [RHEA:13989]
Member: UDP-glucose 4-epimerase (EC 5.1.3.2); UDP-N-acetylglucosamine 4-epimerase (EC 5.1.3.7). Genes: Gale (SMICAP_R11273, A0A7K8R526)
  UDP-alpha-D-glucose = UDP-alpha-D-galactose [RHEA:22168]
  UDP-N-acetyl-alpha-D-glucosamine = UDP-N-acetyl-alpha-D-galactosamine [RHEA:20517]
